Glycerophospholipid metabolism in Actinoplanes friuliensis DSM 7358
Subsystem of EMBL GEMs Actinoplanes friuliensis DSM 7358, a genome-scale metabolic model of Actinoplanes friuliensis DSM 7358. It holds 95 reactions and 23 genes.
The model file names no subsystems; reactions are grouped by the subsystem or pathway that their identifiers have in BiGG, VMH, KEGG or MetaCyc, so a group may be only a fragment of its pathway.

1. 2-acyl-glycerophospho-ethanolamine acyltransferase (n-C12:0) (2AGPEAT120)
   2-Acyl-sn-glycero-3-phosphoethanolamine (n-C12:0) + ATP + Dodecanoate (n-C12:0) -> AMP + Phosphatidylethanolamine (didodecanoyl, n-C12:0) + Diphosphate  (cytosol)
   Genes: WP_023357773.1

2. 2-acyl-glycerophospho-ethanolamine acyltransferase (n-C14:0) (2AGPEAT140)
   2-Acyl-sn-glycero-3-phosphoethanolamine (n-C14:0) + ATP + Tetradecanoate (n-C14:0) -> AMP + Phosphatidylethanolamine (ditetradecanoyl, n-C14:0) + Diphosphate  (cytosol)
   Genes: WP_023357773.1

3. 2-acyl-glycerophospho-ethanolamine acyltransferase (n-C14:1) (2AGPEAT141)
   2-Acyl-sn-glycero-3-phosphoethanolamine (n-C14:1) + ATP + Tetradecenoate (n-C14:1) -> AMP + Phosphatidylethanolamine (ditetradec-7-enoyl, n-C14:1) + Diphosphate  (cytosol)
   Genes: WP_023357773.1

4. 2-acyl-glycerophospho-ethanolamine acyltransferase (n-C18:1) (2AGPEAT181)
   2-Acyl-sn-glycero-3-phosphoethanolamine (n-C18:1) + ATP + Octadecenoate (n-C18:1) -> AMP + Phosphatidylethanolamine (dioctadec-11-enoyl, n-C18:1) + Diphosphate  (cytosol)
   Genes: WP_023357773.1

5. 2-acyl-glycerophospho-glycerol acyltransferase (n-C12:0) (2AGPGAT120)
   2-Acyl-sn-glycero-3-phosphoglycerol (n-C12:0) + ATP + Dodecanoate (n-C12:0) -> AMP + Phosphatidylglycerol (didodecanoyl, n-C12:0) + Diphosphate  (cytosol)
   Genes: WP_023357773.1

6. 2-acyl-glycerophospho-glycerol acyltransferase (n-C14:0) (2AGPGAT140)
   2-Acyl-sn-glycero-3-phosphoglycerol (n-C14:0) + ATP + Tetradecanoate (n-C14:0) -> AMP + Phosphatidylglycerol (ditetradecanoyl, n-C14:0) + Diphosphate  (cytosol)
   Genes: WP_023357773.1

7. 2-acyl-glycerophospho-glycerol acyltransferase (n-C14:1) (2AGPGAT141)
   2-Acyl-sn-glycero-3-phosphoglycerol (n-C14:1) + ATP + Tetradecenoate (n-C14:1) -> AMP + Phosphatidylglycerol (ditetradec-7-enoyl, n-C14:1) + Diphosphate  (cytosol)
   Genes: WP_023357773.1

8. 2-acyl-glycerophospho-glycerol acyltransferase (n-C16:1) (2AGPGAT161)
   2-Acyl-sn-glycero-3-phosphoglycerol (n-C16:1) + ATP + Hexadecenoate (n-C16:1) -> AMP + Phosphatidylglycerol (dihexadec-9-enoyl, n-C16:1) + Diphosphate  (cytosol)
   Genes: WP_023357773.1

9. 2-acyl-glycerophospho-glycerol acyltransferase (n-C18:1) (2AGPGAT181)
   2-Acyl-sn-glycero-3-phosphoglycerol (n-C18:1) + ATP + Octadecenoate (n-C18:1) -> AMP + Phosphatidylglycerol (dioctadec-11-enoyl, n-C18:1) + Diphosphate  (cytosol)
   Genes: WP_023357773.1

10. Acyl-(acyl carrier protein):phosphate acyltransferase (C12:0) (ACPPAT120)
   Dodecanoyl-ACP (n-C12:0ACP) + H+ + Phosphate -> Acyl carrier protein + Dodecanoly-phosphate (n-C12:0)  (cytosol)
   Genes: WP_023561898.1

11. Acyl-phosphate:glycerol-3-phosphate acyltransferase (C12:0) (APG3PAT120)
   Dodecanoly-phosphate (n-C12:0) + Glycerol 3-phosphate -> 1-dodecanoyl-sn-glycerol 3-phosphate + H+ + Phosphate  (cytosol)

12. 1-tetradecanoyl-sn-glycerol 3-phosphate O-acyltransferase (n-C12:0) (AGPAT120), EC 2.3.1.51
   1-dodecanoyl-sn-glycerol 3-phosphate + Dodecanoyl-ACP (n-C12:0ACP) -> Acyl carrier protein + 1,2-didodecanoyl-sn-glycerol 3-phosphate  (cytosol)
   Genes: WP_023562179.1 or WP_041841040.1

13. CDP-diacylglycerol synthetase (n-C12:0) (DASYN120), EC 2.7.7.41
   CTP + H+ + 1,2-didodecanoyl-sn-glycerol 3-phosphate -> CDP-1,2-didodecanoylglycerol + Diphosphate  (cytosol)
   Genes: WP_023561783.1

14. Phosphatidylserine syntase (n-C12:0) (PSSA120), EC 2.7.8.8
   CDP-1,2-didodecanoylglycerol + L-Serine -> CMP + H+ + Phosphatidylserine (didodecanoyl, n-C12:0)  (cytosol)
   Genes: WP_041841800.1

15. Phosphatidylserine decarboxylase (n-C12:0) (PSD120), EC 4.1.1.65
   H+ + Phosphatidylserine (didodecanoyl, n-C12:0) -> CO2 + Phosphatidylethanolamine (didodecanoyl, n-C12:0)  (cytosol)
   Genes: WP_023358359.1

16. Acyl-(acyl carrier protein):phosphate acyltransferase (C14:0) (ACPPAT140)
   H+ + Myristoyl-ACP (n-C14:0ACP) + Phosphate -> Acyl carrier protein + Tetradecanoyl-phosphate (n-C14:0)  (cytosol)
   Genes: WP_023561898.1

17. Acyl-phosphate:glycerol-3-phosphate acyltransferase (C14:0) (APG3PAT140)
   Glycerol 3-phosphate + Tetradecanoyl-phosphate (n-C14:0) -> 1-tetradecanoyl-sn-glycerol 3-phosphate + H+ + Phosphate  (cytosol)

18. 1-tetradecanoyl-sn-glycerol 3-phosphate O-acyltransferase (n-C14:0) (AGPAT140), EC 2.3.1.51
   1-tetradecanoyl-sn-glycerol 3-phosphate + Myristoyl-ACP (n-C14:0ACP) -> Acyl carrier protein + 1,2-ditetradecanoyl-sn-glycerol 3-phosphate  (cytosol)
   Genes: WP_023562179.1 or WP_041841040.1

19. CDP-diacylglycerol synthetase (n-C14:0) (DASYN140), EC 2.7.7.41
   CTP + H+ + 1,2-ditetradecanoyl-sn-glycerol 3-phosphate -> CDP-1,2-ditetradecanoylglycerol + Diphosphate  (cytosol)
   Genes: WP_023561783.1

20. Phosphatidylserine syntase (n-C14:0) (PSSA140)
   CDP-1,2-ditetradecanoylglycerol + L-Serine -> CMP + H+ + Phosphatidylserine (ditetradecanoyl, n-C14:0)  (cytosol)
   Genes: WP_041841800.1

21. Phosphatidylserine decarboxylase (n-C14:0) (PSD140)
   H+ + Phosphatidylserine (ditetradecanoyl, n-C14:0) -> CO2 + Phosphatidylethanolamine (ditetradecanoyl, n-C14:0)  (cytosol)
   Genes: WP_023358359.1

22. Acyl-(acyl carrier protein):phosphate acyltransferase (C14:1) (ACPPAT141)
   H+ + Phosphate + Cis-tetradec-7-enoyl-[acyl-carrier protein] (n-C14:1) -> Acyl carrier protein + Tetradecanoyl-phosphate (n-C14:1)  (cytosol)
   Genes: WP_023561898.1

23. Acyl-phosphate:glycerol-3-phosphate acyltransferase (C14:1) (APG3PAT141)
   Glycerol 3-phosphate + Tetradecanoyl-phosphate (n-C14:1) -> 1-tetradec-7-enoyl-sn-glycerol 3-phosphate + H+ + Phosphate  (cytosol)

24. 1-tetradec-7-enoyl-sn-glycerol 3-phosphate O-acyltransferase (n-C14:1) (AGPAT141), EC 2.3.1.51
   1-tetradec-7-enoyl-sn-glycerol 3-phosphate + Cis-tetradec-7-enoyl-[acyl-carrier protein] (n-C14:1) -> Acyl carrier protein + 1,2-ditetradec-7-enoyl-sn-glycerol 3-phosphate  (cytosol)
   Genes: WP_041841040.1

25. Acyl-(acyl carrier protein):phosphate acyltransferase (C16:0) (ACPPAT160)
   H+ + Palmitoyl-ACP (n-C16:0ACP) + Phosphate -> Acyl carrier protein + Hexadecanoyl-phosphate (n-C16:0)  (cytosol)
   Genes: WP_023561898.1

26. Acyl-phosphate:glycerol-3-phosphate acyltransferase (C16:0) (APG3PAT160)
   Glycerol 3-phosphate + Hexadecanoyl-phosphate (n-C16:0) -> 1-hexadecanoyl-sn-glycerol 3-phosphate + H+ + Phosphate  (cytosol)

27. 1-hexadecanoyl-sn-glycerol 3-phosphate O-acyltransferase (n-C16:0) (AGPAT160), EC 2.3.1.51
   1-hexadecanoyl-sn-glycerol 3-phosphate + Palmitoyl-ACP (n-C16:0ACP) -> Acyl carrier protein + 1,2-dihexadecanoyl-sn-glycerol 3-phosphate  (cytosol)
   Genes: WP_023359857.1 or WP_023562179.1 or WP_041841040.1

28. CDP-diacylglycerol synthetase (n-C16:0) (DASYN160), EC 2.7.7.41
   CTP + H+ + 1,2-dihexadecanoyl-sn-glycerol 3-phosphate -> CDP-1,2-dihexadecanoylglycerol + Diphosphate  (cytosol)
   Genes: WP_023561783.1 or WP_023561832.1

29. CDPPT160
   CDP-1,2-dihexadecanoylglycerol + Myo-Inositol -> CMP + H+ + Phosphatidyl 1D myo inositol  (cytosol)
   Genes: WP_023560817.1

30. Phosphatidylglycerol synthase (n-C16:0) (PGSA160), EC 2.7.8.5
   CDP-1,2-dihexadecanoylglycerol + Glycerol 3-phosphate -> CMP + H+ + Phosphatidylglycerophosphate (dihexadecanoyl, n-C16:0)  (cytosol)
   Genes: WP_023362856.1 or WP_023561753.1

31. Phosphatidylserine syntase (n-C16:0) (PSSA160), EC 2.7.8.8
   CDP-1,2-dihexadecanoylglycerol + L-Serine -> CMP + H+ + Phosphatidylserine (dihexadecanoyl, n-C16:0)  (cytosol)
   Genes: WP_041841800.1

32. Phosphatidylserine decarboxylase (n-C16:0) (PSD160), EC 4.1.1.65
   H+ + Phosphatidylserine (dihexadecanoyl, n-C16:0) -> CO2 + Phosphatidylethanolamine (dihexadecanoyl, n-C16:0)  (cytosol)
   Genes: WP_023358359.1

33. Phosphatidate phosphatase (n-C16:0) (PAPA160), EC 3.1.3.4
   H2O + 1,2-dihexadecanoyl-sn-glycerol 3-phosphate -> 1,2-Diacyl-sn-glycerol (dihexadecanoyl, n-C16:0) + Phosphate  (cytosol)
   Genes: WP_023361382.1

34. Diacylglycerol kinase (n-C16:0) (DAGK160), EC 2.7.1.107
   1,2-Diacyl-sn-glycerol (dihexadecanoyl, n-C16:0) + ATP -> ADP + H+ + 1,2-dihexadecanoyl-sn-glycerol 3-phosphate  (cytosol)
   Genes: WP_084298475.1

35. Acyl-(acyl carrier protein):phosphate acyltransferase (C16:1) (ACPPAT161)
   H+ + Cis-hexadec-9-enoyl-[acyl-carrier protein] (n-C16:1) + Phosphate -> Acyl carrier protein + Hexadecanoyl-phosphate (n-C16:1)  (cytosol)
   Genes: WP_023561898.1

36. Acyl-phosphate:glycerol-3-phosphate acyltransferase (C16:1) (APG3PAT161)
   Glycerol 3-phosphate + Hexadecanoyl-phosphate (n-C16:1) -> 1-hexadec-9-enoyl-sn-glycerol 3-phosphate + H+ + Phosphate  (cytosol)

37. 1-hexadec-7-enoyl-sn-glycerol 3-phosphate O-acyltransferase (n-C16:1) (AGPAT161), EC 2.3.1.51
   1-hexadec-9-enoyl-sn-glycerol 3-phosphate + Cis-hexadec-9-enoyl-[acyl-carrier protein] (n-C16:1) -> Acyl carrier protein + 1,2-dihexadec-9-enoyl-sn-glycerol 3-phosphate  (cytosol)
   Genes: WP_023562179.1 or WP_041841040.1

38. CDP-diacylglycerol synthetase (n-C16:1) (DASYN161), EC 2.7.7.41
   CTP + H+ + 1,2-dihexadec-9-enoyl-sn-glycerol 3-phosphate -> CDP-1,2-dihexadec-9-enoylglycerol + Diphosphate  (cytosol)
   Genes: WP_023561783.1

39. Phosphatidylserine syntase (n-C16:1) (PSSA161), EC 2.7.8.8
   CDP-1,2-dihexadec-9-enoylglycerol + L-Serine -> CMP + H+ + Phosphatidylserine (dihexadec-9-enoyl, n-C16:1)  (cytosol)
   Genes: WP_041841800.1

40. Phosphatidylserine decarboxylase (n-C16:1) (PSD161), EC 4.1.1.65
   H+ + Phosphatidylserine (dihexadec-9-enoyl, n-C16:1) -> CO2 + Phosphatidylethanolamine (dihexadec-9enoyl, n-C16:1)  (cytosol)
   Genes: WP_023358359.1

41. Acyl-(acyl carrier protein):phosphate acyltransferase (C18:0) (ACPPAT180)
   H+ + Octadecanoyl-ACP (n-C18:0ACP) + Phosphate -> Acyl carrier protein + Octadecanoyl-phosphate (n-C18:0)  (cytosol)
   Genes: WP_023561898.1

42. Acyl-phosphate:glycerol-3-phosphate acyltransferase (C18:0) (APG3PAT180)
   Glycerol 3-phosphate + Octadecanoyl-phosphate (n-C18:0) -> 1-octadecanoyl-sn-glycerol 3-phosphate + H+ + Phosphate  (cytosol)

43. 1-octadecanoyl-sn-glycerol 3-phosphate O-acyltransferase (n-C18:0) (AGPAT180), EC 2.3.1.51
   1-octadecanoyl-sn-glycerol 3-phosphate + Octadecanoyl-ACP (n-C18:0ACP) -> Acyl carrier protein + 1,2-dioctadecanoyl-sn-glycerol 3-phosphate  (cytosol)
   Genes: WP_023562179.1 or WP_041841040.1

44. CDP-diacylglycerol synthetase (n-C18:0) (DASYN180), EC 2.7.7.41
   CTP + H+ + 1,2-dioctadecanoyl-sn-glycerol 3-phosphate -> CDP-1,2-dioctadecanoylglycerol + Diphosphate  (cytosol)
   Genes: WP_023561783.1

45. Phosphatidylserine syntase (n-C18:0) (PSSA180), EC 2.7.8.8
   CDP-1,2-dioctadecanoylglycerol + L-Serine -> CMP + H+ + Phosphatidylserine (dioctadecanoyl, n-C18:0)  (cytosol)
   Genes: WP_041841800.1

46. Phosphatidylserine decarboxylase (n-C18:0) (PSD180), EC 4.1.1.65
   H+ + Phosphatidylserine (dioctadecanoyl, n-C18:0) -> CO2 + Phosphatidylethanolamine (dioctadecanoyl, n-C18:0)  (cytosol)
   Genes: WP_023358359.1

47. Acyl-(acyl carrier protein):phosphate acyltransferase (C18:1) (ACPPAT181)
   H+ + Cis-octadec-11-enoyl-[acyl-carrier protein] (n-C18:1) + Phosphate -> Acyl carrier protein + Octadecanoyl-phosphate (n-C18:1)  (cytosol)
   Genes: WP_023561898.1

48. Acyl-phosphate:glycerol-3-phosphate acyltransferase (C18:1) (APG3PAT181)
   Glycerol 3-phosphate + Octadecanoyl-phosphate (n-C18:1) -> 1-octadec-11-enoyl-sn-glycerol 3-phosphate + H+ + Phosphate  (cytosol)

49. 1-octadec-7-enoyl-sn-glycerol 3-phosphate O-acyltransferase (n-C18:1) (AGPAT181), EC 2.3.1.51
   1-octadec-11-enoyl-sn-glycerol 3-phosphate + Cis-octadec-11-enoyl-[acyl-carrier protein] (n-C18:1) -> Acyl carrier protein + 1,2-dioctadec-11-enoyl-sn-glycerol 3-phosphate  (cytosol)
   Genes: WP_023562179.1 or WP_041841040.1

50. CDP-diacylglycerol synthetase (n-C18:1) (DASYN181), EC 2.7.7.41
   CTP + H+ + 1,2-dioctadec-11-enoyl-sn-glycerol 3-phosphate -> CDP-1,2-dioctadec-11-enoylglycerol + Diphosphate  (cytosol)
   Genes: WP_023561783.1

51. Phosphatidylserine syntase (n-C18:1) (PSSA181), EC 2.7.8.8
   CDP-1,2-dioctadec-11-enoylglycerol + L-Serine -> CMP + H+ + Phosphatidylserine (dioctadec-11-enoyl, n-C18:1)  (cytosol)
   Genes: WP_041841800.1

52. Phosphatidylserine decarboxylase (n-C18:1) (PSD181), EC 4.1.1.65
   H+ + Phosphatidylserine (dioctadec-11-enoyl, n-C18:1) -> CO2 + Phosphatidylethanolamine (dioctadec-11-enoyl, n-C18:1)  (cytosol)
   Genes: WP_023358359.1

53. Aldose reductase (acetol) (ALR4x)
   Acetol + H+ + NADH -> (R)-Propane-1,2-diol + NAD+  (cytosol)

54. Diacylglycerol kinase (n-C12:0) (DAGK120)
   1,2-Diacyl-sn-glycerol (didodecanoyl, n-C12:0) + ATP -> ADP + H+ + 1,2-didodecanoyl-sn-glycerol 3-phosphate  (cytosol)
   Genes: WP_084298475.1

55. Diacylglycerol kinase (n-C14:0) (DAGK140)
   1,2-Diacyl-sn-glycerol (ditetradecanoyl, n-C14:0) + ATP -> ADP + H+ + 1,2-ditetradecanoyl-sn-glycerol 3-phosphate  (cytosol)
   Genes: WP_084298475.1

56. Diacylglycerol kinase (n-C14:1) (DAGK141)
   1,2-Diacyl-sn-glycerol (ditetradec-7-enoyl, n-C14:1) + ATP -> ADP + H+ + 1,2-ditetradec-7-enoyl-sn-glycerol 3-phosphate  (cytosol)
   Genes: WP_084298475.1

57. Diacylglycerol kinase (n-C18:1) (DAGK181)
   1,2-Diacyl-sn-glycerol (dioctadec-11-enoyl, n-C18:1) + ATP -> ADP + H+ + 1,2-dioctadec-11-enoyl-sn-glycerol 3-phosphate  (cytosol)
   Genes: WP_084298475.1

58. Glycerophosphodiester phosphodiesterase (Glycerophosphocholine) (GPDDA1), EC 3.1.4.46
   Sn-Glycero-3-phosphocholine + H2O -> Choline + Glycerol 3-phosphate + H+  (cytosol)
   Genes: WP_023361733.1 or WP_023561701.1 or WP_041840908.1

59. Glycerol-3-phosphate dehydrogenase (NAD) (G3PD1), EC 1.1.1.94
   Glycerol 3-phosphate + NAD+ <-> Dihydroxyacetone phosphate + H+ + NADH  (cytosol)
   Genes: WP_023560092.1 or WP_041841413.1

60. Glycerophosphodiester phosphodiesterase (Glycerophosphoglycerol) (GPDDA4), EC 3.1.4.46
   Glycerophosphoglycerol + H2O -> Glycerol + Glycerol 3-phosphate + H+  (cytosol)
   Genes: WP_023361733.1 or WP_023561701.1 or WP_041840908.1

61. Lysophospholipase L2 (2-acylglycerophosphoethanolamine, n-C16:0) (LPLIPAL2E160), EC 3.1.1.5
   2-Acyl-sn-glycero-3-phosphoethanolamine (n-C16:0) + H2O -> Sn-Glycero-3-phosphoethanolamine + H+ + Hexadecanoate (n-C16:0)  (cytosol)
   Genes: WP_023359431.1

62. Glycerophosphodiester phosphodiesterase (Glycerophosphoethanolamine) (GPDDA2), EC 3.1.4.46
   Sn-Glycero-3-phosphoethanolamine + H2O -> Ethanolamine + Glycerol 3-phosphate + H+  (cytosol)
   Genes: WP_023361733.1 or WP_023363894.1 or WP_023561701.1 or WP_023563089.1 or WP_041840908.1 or WP_041842788.1

63. 2-acyl-glycerophospho-glycerol acyltransferase (n-C16:0) (2AGPGAT160)
   2-Acyl-sn-glycero-3-phosphoglycerol (n-C16:0) + ATP + Hexadecanoate (n-C16:0) -> AMP + Phosphatidylglycerol (dihexadecanoyl, n-C16:0) + Diphosphate  (cytosol)
   Genes: WP_023357773.1

64. Lysophospholipase L2 (2-acylglycerophosphoethanolamine, n-C18:0) (LPLIPAL2E180), EC 3.1.1.5
   2-Acyl-sn-glycero-3-phosphoethanolamine (n-C18:0) + H2O -> Sn-Glycero-3-phosphoethanolamine + H+ + Octadecanoate (n-C18:0)  (cytosol)
   Genes: WP_023359431.1

65. 2-acyl-glycerophospho-glycerol acyltransferase (n-C18:0) (2AGPGAT180)
   2-Acyl-sn-glycero-3-phosphoglycerol (n-C18:0) + ATP + Octadecanoate (n-C18:0) -> AMP + Phosphatidylglycerol (dioctadecanoyl, n-C18:0) + Diphosphate  (cytosol)
   Genes: WP_023357773.1

66. Phosphatidate phosphatase (periplasmic, n-C12:0) (PAPA120pp)
   H2O + 1,2-didodecanoyl-sn-glycerol 3-phosphate -> 1,2-Diacyl-sn-glycerol (didodecanoyl, n-C12:0) + Phosphate  (periplasm)

67. Phosphatidate phosphatase (periplasmic, n-C14:0) (PAPA140pp)
   H2O + 1,2-ditetradecanoyl-sn-glycerol 3-phosphate -> 1,2-Diacyl-sn-glycerol (ditetradecanoyl, n-C14:0) + Phosphate  (periplasm)

68. Phosphatidate phosphatase (periplasmic, n-C14:1) (PAPA141pp)
   H2O + 1,2-ditetradec-7-enoyl-sn-glycerol 3-phosphate -> 1,2-Diacyl-sn-glycerol (ditetradec-7-enoyl, n-C14:1) + Phosphate  (periplasm)

69. Phosphatidate phosphatase (periplasmic, n-C18:1) (PAPA181pp)
   H2O + 1,2-dioctadec-11-enoyl-sn-glycerol 3-phosphate -> 1,2-Diacyl-sn-glycerol (dioctadec-11-enoyl, n-C18:1) + Phosphate  (periplasm)

70. Phosphatidylglycerol phosphate phosphatase (periplasm, n-C16:0) (PGPP160pp), EC 3.1.3.27
   H2O + Phosphatidylglycerophosphate (dihexadecanoyl, n-C16:0) -> Phosphatidylglycerol (dihexadecanoyl, n-C16:0) + Phosphate  (periplasm)

71. Phospholipase A1 (phosphatidylglycerol, n-C16:0) (periplasm) (PLIPA1G160pp)
   H2O + Phosphatidylglycerol (dihexadecanoyl, n-C16:0) -> 2-Acyl-sn-glycero-3-phosphoglycerol (n-C16:0) + H+ + Hexadecanoate (n-C16:0)  (periplasm)

72. Phospholipase A2 (phosphatidylglycerol, n-C16:0) (periplasm) (PLIPA2G160pp)
   H2O + Phosphatidylglycerol (dihexadecanoyl, n-C16:0) -> 1-Acyl-sn-glycero-3-phosphoglycerol (n-C16:0) + H+ + Hexadecanoate (n-C16:0)  (periplasm)

73. Lysophospholipase L1 (2-acylglycerophosphoglycerol, n-C16:0) (periplasm) (LPLIPAL1G160pp)
   1-Acyl-sn-glycero-3-phosphoglycerol (n-C16:0) + H2O -> Glycerophosphoglycerol + H+ + Hexadecanoate (n-C16:0)  (periplasm)

74. Phospholipase A1 (phosphatidylethanolamine, n-C12:0) (periplasm) (PLIPA1E120pp)
   H2O + Phosphatidylethanolamine (didodecanoyl, n-C12:0) -> 2-Acyl-sn-glycero-3-phosphoethanolamine (n-C12:0) + Dodecanoate (n-C12:0) + H+  (periplasm)

75. Phospholipase A1 (phosphatidylethanolamine, n-C14:0) (periplasm) (PLIPA1E140pp)
   H2O + Phosphatidylethanolamine (ditetradecanoyl, n-C14:0) -> 2-Acyl-sn-glycero-3-phosphoethanolamine (n-C14:0) + H+ + Tetradecanoate (n-C14:0)  (periplasm)

76. Phospholipase A1 (phosphatidylethanolamine, n-C14:1) (periplasm) (PLIPA1E141pp)
   H2O + Phosphatidylethanolamine (ditetradec-7-enoyl, n-C14:1) -> 2-Acyl-sn-glycero-3-phosphoethanolamine (n-C14:1) + H+ + Tetradecenoate (n-C14:1)  (periplasm)

77. Phospholipase A1 (phosphatidylethanolamine, n-C16:0) (periplasm) (PLIPA1E160pp), EC 3.1.1.32
   H2O + Phosphatidylethanolamine (dihexadecanoyl, n-C16:0) -> 2-Acyl-sn-glycero-3-phosphoethanolamine (n-C16:0) + H+ + Hexadecanoate (n-C16:0)  (periplasm)

78. Phospholipase A1 (phosphatidylethanolamine, n-C18:0) (periplasm) (PLIPA1E180pp), EC 3.1.1.32
   H2O + Phosphatidylethanolamine (dioctadecanoyl, n-C18:0) -> 2-Acyl-sn-glycero-3-phosphoethanolamine (n-C18:0) + H+ + Octadecanoate (n-C18:0)  (periplasm)

79. Phospholipase A1 (phosphatidylethanolamine, n-C18:1) (periplasm) (PLIPA1E181pp)
   H2O + Phosphatidylethanolamine (dioctadec-11-enoyl, n-C18:1) -> 2-Acyl-sn-glycero-3-phosphoethanolamine (n-C18:1) + H+ + Octadecenoate (n-C18:1)  (periplasm)

80. Phospholipase A1 (phosphatidylglycerol, n-C12:0) (periplasm) (PLIPA1G120pp)
   H2O + Phosphatidylglycerol (didodecanoyl, n-C12:0) -> 2-Acyl-sn-glycero-3-phosphoglycerol (n-C12:0) + Dodecanoate (n-C12:0) + H+  (periplasm)

81. Phospholipase A1 (phosphatidylglycerol, n-C14:0) (periplasm) (PLIPA1G140pp)
   H2O + Phosphatidylglycerol (ditetradecanoyl, n-C14:0) -> 2-Acyl-sn-glycero-3-phosphoglycerol (n-C14:0) + H+ + Tetradecanoate (n-C14:0)  (periplasm)

82. Phospholipase A1 (phosphatidylglycerol, n-C14:1) (periplasm) (PLIPA1G141pp)
   H2O + Phosphatidylglycerol (ditetradec-7-enoyl, n-C14:1) -> 2-Acyl-sn-glycero-3-phosphoglycerol (n-C14:1) + H+ + Tetradecenoate (n-C14:1)  (periplasm)

83. Phospholipase A1 (phosphatidylglycerol, n-C16:1) (periplasm) (PLIPA1G161pp)
   H2O + Phosphatidylglycerol (dihexadec-9-enoyl, n-C16:1) -> 2-Acyl-sn-glycero-3-phosphoglycerol (n-C16:1) + H+ + Hexadecenoate (n-C16:1)  (periplasm)

84. Phospholipase A1 (phosphatidylglycerol, n-C18:0) (periplasm) (PLIPA1G180pp)
   H2O + Phosphatidylglycerol (dioctadecanoyl, n-C18:0) -> 2-Acyl-sn-glycero-3-phosphoglycerol (n-C18:0) + H+ + Octadecanoate (n-C18:0)  (periplasm)

85. Phospholipase A1 (phosphatidylglycerol, n-C18:1) (periplasm) (PLIPA1G181pp)
   H2O + Phosphatidylglycerol (dioctadec-11-enoyl, n-C18:1) -> 2-Acyl-sn-glycero-3-phosphoglycerol (n-C18:1) + H+ + Octadecenoate (n-C18:1)  (periplasm)

86. Phospholipase A2 (phosphatidate, n-C14:1) (periplasm) (PLIPA2A141pp), EC 3.1.1.4
   H2O + 1,2-ditetradec-7-enoyl-sn-glycerol 3-phosphate -> 1-tetradec-7-enoyl-sn-glycerol 3-phosphate + H+ + Tetradecenoate (n-C14:1)  (periplasm)

87. Lysophospholipase L1 (2-acylglycerophosphotidate, n-C14:1) (periplasm) (LPLIPAL1A141pp), EC 3.1.1.5
   1-tetradec-7-enoyl-sn-glycerol 3-phosphate + H2O -> Glycerol 3-phosphate + H+ + Tetradecenoate (n-C14:1)  (periplasm)

88. Phospholipase A2 (phosphatidylethanolamine, n-C12:0) (periplasm) (PLIPA2E120pp)
   H2O + Phosphatidylethanolamine (didodecanoyl, n-C12:0) -> 1-Acyl-sn-glycero-3-phosphoethanolamine (n-C12:0) + Dodecanoate (n-C12:0) + H+  (periplasm)

89. Lysophospholipase L1 (2-acylglycerophosphoethanolamine, n-C12:0) (periplasm) (LPLIPAL1E120pp)
   1-Acyl-sn-glycero-3-phosphoethanolamine (n-C12:0) + H2O -> Dodecanoate (n-C12:0) + Sn-Glycero-3-phosphoethanolamine + H+  (periplasm)

90. Phospholipase A2 (phosphatidylethanolamine, n-C14:0) (periplasm) (PLIPA2E140pp)
   H2O + Phosphatidylethanolamine (ditetradecanoyl, n-C14:0) -> 1-Acyl-sn-glycero-3-phosphoethanolamine (n-C14:0) + H+ + Tetradecanoate (n-C14:0)  (periplasm)

91. Lysophospholipase L1 (2-acylglycerophosphoethanolamine, n-C14:0) (periplasm) (LPLIPAL1E140pp)
   1-Acyl-sn-glycero-3-phosphoethanolamine (n-C14:0) + H2O -> Sn-Glycero-3-phosphoethanolamine + H+ + Tetradecanoate (n-C14:0)  (periplasm)

92. Phospholipase A2 (phosphatidylethanolamine, n-C16:1) (periplasm) (PLIPA2E161pp)
   H2O + Phosphatidylethanolamine (dihexadec-9enoyl, n-C16:1) -> 1-Acyl-sn-glycero-3-phosphoethanolamine (n-C16:1) + H+ + Hexadecenoate (n-C16:1)  (periplasm)

93. Lysophospholipase L1 (2-acylglycerophosphoethanolamine, n-C16:1) (periplasm) (LPLIPAL1E161pp)
   1-Acyl-sn-glycero-3-phosphoethanolamine (n-C16:1) + H2O -> Sn-Glycero-3-phosphoethanolamine + H+ + Hexadecenoate (n-C16:1)  (periplasm)

94. Phospholipase A2 (phosphatidylethanolamine, n-C18:1) (periplasm) (PLIPA2E181pp)
   H2O + Phosphatidylethanolamine (dioctadec-11-enoyl, n-C18:1) -> 1-Acyl-sn-glycero-3-phosphoethanolamine (n-C18:1) + H+ + Octadecenoate (n-C18:1)  (periplasm)

95. Lysophospholipase L1 (2-acylglycerophosphoethanolamine, n-C18:1) (periplasm) (LPLIPAL1E181pp)
   1-Acyl-sn-glycero-3-phosphoethanolamine (n-C18:1) + H2O -> Sn-Glycero-3-phosphoethanolamine + H+ + Octadecenoate (n-C18:1)  (periplasm)

Genes: WP_023357773.1, WP_023561898.1, WP_023562179.1, WP_041841040.1, WP_023359857.1, WP_023560817.1, WP_084298475.1, WP_023561783.1, WP_023561832.1, WP_023560092.1, WP_041841413.1, WP_023361733.1, WP_023561701.1, WP_041840908.1, WP_023363894.1, WP_023563089.1, WP_041842788.1, WP_023359431.1, WP_023361382.1, WP_023362856.1, WP_023561753.1, WP_023358359.1, WP_041841800.1